UDP-alpha-D-glucuronate biosynthesis in Vallicoccus soli

Class: Nucleotide-sugar biosynthesis. Proteins placed by automatic annotation (unreviewed entries).

Sub-pathway: UDP-alpha-D-glucuronate from UDP-alpha-D-glucose
Step 1 of 1: UDP-glucose 6-dehydrogenase (EC 1.1.1.22). Genes: D5H78_11740 (A0A3A3ZIQ6)
  UDP-alpha-D-glucose + 2 NAD(+) + H2O = UDP-alpha-D-glucuronate + 2 NADH + 3 H(+) [RHEA:23596]
